Organism: Vibrio renipiscarius. Proteins placed by automatic annotation (unreviewed entries).

Member: D-glycero-beta-D-manno-heptose-7-phosphate kinase (EC 2.7.1.167); D-glycero-beta-D-manno-heptose 1-phosphate adenylyltransferase (EC 2.7.7.70). Genes: hldE (OJ16_08115, A0A0C2NUW0)
  D-glycero-beta-D-manno-heptose 7-phosphate + ATP = D-glycero-beta-D-manno-heptose 1,7-bisphosphate + ADP + H(+) [RHEA:27473]
  D-glycero-beta-D-manno-heptose 1-phosphate + ATP + H(+) = ADP-D-glycero-beta-D-manno-heptose + diphosphate [RHEA:27465]
Member: lipid IVA 3-deoxy-D-manno-octulosonic acid transferase (EC 2.4.99.12). Genes: OJ16_02820 (A0A0C2NQ62)
  lipid IVA (E. coli) + CMP-3-deoxy-beta-D-manno-octulosonate = alpha-Kdo-(2->6)-lipid IVA (E. coli) + CMP + H(+) [RHEA:28066]
Member: 3-deoxy-D-manno-octulosonic acid kinase (EC 2.7.1.166). Genes: kdkA (OJ16_02835, A0A0C2NP00)
  an alpha-Kdo-(2->6)-lipid IVA + ATP = a 4-O-phospho-alpha-Kdo-(2->6)-lipid IVA + ADP + H(+) [RHEA:74271]

Pathway: LPS core biosynthesis (bacterial outer membrane biogenesis) in Vibrio renipiscarius.
